Regulon: PGSC0003DMG400024107 targets
Species: Solanum tuberosum
Database: PlantRegMap
Method: promoter motif matches that lie in conserved elements or pass the FunTFBS conservation filter

Targets with a functional binding site (FunTFBS) (10):
PGSC0003DMG400021511, PGSC0003DMG401030861, PGSC0003DMG400018265, PGSC0003DMG400027351, PGSC0003DMG400042403, PGSC0003DMG400012846, PGSC0003DMG400043801, PGSC0003DMG400017596, PGSC0003DMG400013265, PGSC0003DMG400005067

Targets with a motif in a conserved element (33):
PGSC0003DMG400000805, PGSC0003DMG400001962, PGSC0003DMG400002593, PGSC0003DMG400004632, PGSC0003DMG400005346, PGSC0003DMG400007150, PGSC0003DMG400007517, PGSC0003DMG400009972, PGSC0003DMG400011196, PGSC0003DMG400012407, PGSC0003DMG400013300, PGSC0003DMG400014215, PGSC0003DMG400014320, PGSC0003DMG400015243, PGSC0003DMG400016142, PGSC0003DMG400016971, PGSC0003DMG400017625, PGSC0003DMG400019351, PGSC0003DMG400019845, PGSC0003DMG400022474, PGSC0003DMG400025897, PGSC0003DMG400026181, PGSC0003DMG400027446, PGSC0003DMG400028378, PGSC0003DMG400029273,
PGSC0003DMG400029382, PGSC0003DMG400030081, PGSC0003DMG400032508, PGSC0003DMG400039862, PGSC0003DMG400043962, PGSC0003DMG401020115, PGSC0003DMG402023118, PGSC0003DMG402024894
